Protein homeostasis > ubiquitin-proteasome system > ubiquitin-fold protein deconjugation > ubiquitin deconjugation > UBP deubiquitinase activities > deubiquitinase (UBP15-21)
Oryza sativa Japonica Group, MapMan bin assignment (MapMan store resource 541)

Identifier: 19.2.3.1.1.6
Parent bin: Protein homeostasis > ubiquitin-proteasome system > ubiquitin-fold protein deconjugation > ubiquitin deconjugation > UBP deubiquitinase activities

Genes assigned to this bin (4):
- LOC4328857 (ubiquitin C-terminal hydrolase 15-like)
- LOC4341708 (ubiquitin carboxyl-terminal hydrolase 15)
- LOC4345840 (ubiquitin carboxyl-terminal hydrolase 17)
- LOC4347307 (ubiquitin carboxyl-terminal hydrolase 17)
